Lipoprotein biosynthesis (signal peptide cleavage) in Rhodomicrobium udaipurense

Class: Protein modification. Proteins placed by automatic annotation (unreviewed entries).

Other members. Genes: lspA (JDN41_01655, A0A8I1KIY6)
